A KEGG organism pathway
Organism: Sellimonas intestinalis (Prokaryotes > Bacteria > Clostridia > Sellimonas)
Genes are placed on KEGG's reference pathway by orthology. The organism may not use every step.

Genes:
- mfd (K5I26_09290): transcription-repair coupling factor [K03723; EC 5.6.2.4]
- uvrA (K5I26_14425): excinuclease ABC subunit UvrA [K03701]
- uvrB (K5I26_14430): excinuclease ABC subunit UvrB [K03702]
- uvrC (K5I26_07695): excinuclease ABC subunit UvrC [K03703]
- K5I26_06160: ATP-binding domain-containing protein [K03657; EC 5.6.2.4]
- pcrA (K5I26_09910): DNA helicase PcrA [K03657; EC 5.6.2.4]
- K5I26_11360: ATP-dependent helicase [K03657; EC 5.6.2.4]
- K5I26_12340: AAA family ATPase [K03657; EC 5.6.2.4]
- polA (K5I26_12600): DNA polymerase I [K02335; EC 2.7.7.7]
- ligA (K5I26_09050): NAD-dependent DNA ligase LigA [K01972; EC 6.5.1.2]
- K5I26_13860: ATP-dependent DNA helicase [K10844; EC 5.6.2.3]

Name of this pathway: Nucleotide excision repair - Sellimonas intestinalis
KEGG pathway sint03420
Class: Genetic Information Processing > Replication and repair

Nucleotide excision repair (NER) is a mechanism to recognize and repair bulky DNA damage caused by compounds, environmental carcinogens, and exposure to UV-light. In humans hereditary defects in the NER pathway are linked to at least three diseases: xeroderma pigmentosum (XP), Cockayne syndrome (CS), and trichothiodystrophy (TTD). The repair of damaged DNA involves at least 30 polypeptides within two different sub-pathways of NER known as transcription-coupled repair (TCR-NER) and global genome repair (GGR-NER). TCR refers to the expedited repair of lesions located in the actively transcribed strand of genes by RNA polymerase II (RNAP II). In GGR-NER the first step of damage recognition involves XPC-hHR23B complex together with XPE complex (in prokaryotes, uvrAB complex). The following steps of GGR-NER and TCR-NER are similar.
